L-tryptophan biosynthesis in Cribrihabitans marinus

Class: Amino-acid biosynthesis. Proteins placed by automatic annotation (unreviewed entries).

Sub-pathway: L-tryptophan from chorismate
Step 1 of 5: anthranilate synthase (EC 4.1.3.27). Genes: trpE (SAMN05444007_1142, A0A1H7DUF3)
  chorismate + L-glutamine = anthranilate + pyruvate + L-glutamate + H(+) [RHEA:21732]
Step 2 of 5: anthranilate phosphoribosyltransferase (EC 2.4.2.18). Genes: trpD (SAMN05444007_1147, A0A1H7DU65)
  N-(5-phospho-beta-D-ribosyl)anthranilate + diphosphate = 5-phospho-alpha-D-ribose 1-diphosphate + anthranilate [RHEA:11768]
Step 3 of 5: phosphoribosylanthranilate isomerase (EC 5.3.1.24). Genes: trpF (SAMN05444007_10293, A0A1H6SIS9)
  N-(5-phospho-beta-D-ribosyl)anthranilate = 1-(2-carboxyphenylamino)-1-deoxy-D-ribulose 5-phosphate [RHEA:21540]
Step 4 of 5: indole-3-glycerol-phosphate synthase (EC 4.1.1.48). Genes: trpC (SAMN05444007_1148, A0A1H7DTJ8)
  1-(2-carboxyphenylamino)-1-deoxy-D-ribulose 5-phosphate + H(+) = (1S,2R)-1-C-(indol-3-yl)glycerol 3-phosphate + CO2 + H2O [RHEA:23476]
Step 5 of 5: tryptophan synthase (EC 4.2.1.20). Genes: trpA (SAMN05444007_102107, A0A1H6SHU4), trpB (SAMN05444007_10295, A0A1H6SLX9)
  (1S,2R)-1-C-(indol-3-yl)glycerol 3-phosphate + L-serine = D-glyceraldehyde 3-phosphate + L-tryptophan + H2O [RHEA:10532]
